Pathway: Folate transport and metabolism - Phaseolus vulgaris (common bean)
KEGG pathway pvu04981
Organism: Phaseolus vulgaris (common bean) (Eukaryotes > Plants > Eudicots > Pea family)
The steps and any description are KEGG's general ones. This genome's genes are matched to them by orthology.
Class: Organismal Systems > Digestive system

## Genes
- 5-FCL (137820961): 5-formyltetrahydrofolate cyclo-ligase, mitochondrial isoform X1 [K01934; EC 6.3.3.2]
- COG0212 (137837379): 5-formyltetrahydrofolate cyclo-ligase-like protein COG0212 [K01934; EC 6.3.3.2]
- 137806218: ABC transporter G family member 21-like [K05681]
- 137808611: ABC transporter G family member 14-like [K05681]
- 137809326: ABC transporter G family member STR2-like [K05681]
- 137809899: ABC transporter G family member 15-like [K05681]
- ABCG14 (137811084): ABC transporter G family member 14 [K05681]
- 137811862: ABC transporter G family member 1-like [K05681]
- 137811863: ABC transporter G family member 1-like isoform X1 [K05681]
- 137811868: ABC transporter G family member 1-like [K05681]
- 137812490: ABC transporter G family member 5-like [K05681]
- 137813058: ABC transporter G family member STR-like [K05681]
- 137814401: ABC transporter G family member 20-like [K05681]
- ABCG22 (137814656): ABC transporter G family member 22 isoform X1 [K05681]
- 137820065: ABC transporter G family member 15-like [K05681]
- 137821357: ABC transporter G family member 5-like [K05681]
- 137826494: ABC transporter G family member 26-like [K05681]
- ABCG25 (137828004): ABC transporter G family member 25 [K05681]
- 137828546: ABC transporter G family member 21-like [K05681]
- ABCG8 (137828742): ABC transporter G family member 8 [K05681]
- 137828841: ABC transporter G family member 6-like [K05681]
- ABCG7 (137829994): ABC transporter G family member 7 isoform X1 [K05681]
- 137830717: ABC transporter G family member 22-like isoform X1 [K05681]
- ABCG23 (137831007): ABC transporter G family member 23 [K05681]
- 137832320: ABC transporter G family member 15-like [K05681]
- 137833073: ABC transporter G family member 26-like [K05681]
- 137833216: ABC transporter G family member 9-like [K05681]
- ABCG9 (137834453): ABC transporter G family member 9 [K05681]
- ABCG10 (137835145): ABC transporter G family member 10 [K05681]
- ABCG11 (137837800): ABC transporter G family member 11 [K05681]
- DFB (137824122): folylpolyglutamate synthase [K01930; EC 6.3.2.17]
- DFC (137830528): folylpolyglutamate synthase isoform X1 [K01930; EC 6.3.2.17]
- 137806458: serine hydroxymethyltransferase 4-like [K00600; EC 2.1.2.1]
- SHM1 (137808695): serine hydroxymethyltransferase, mitochondrial [K00600; EC 2.1.2.1]
- 137815308: serine hydroxymethyltransferase 4 [K00600; EC 2.1.2.1]
- 137820916: serine hydroxymethyltransferase 7-like [K00600; EC 2.1.2.1]
- 137826224: serine hydroxymethyltransferase, mitochondrial-like [K00600; EC 2.1.2.1]
- SHM3 (137832422): serine hydroxymethyltransferase 3, chloroplastic [K00600; EC 2.1.2.1]
- 137832886: serine hydroxymethyltransferase 7-like [K00600; EC 2.1.2.1]
- HMT-1 (137806320): homocysteine S-methyltransferase 1 isoform X1 [K00547; EC 2.1.1.10]
- HMT2 (137814234): selenocysteine methyltransferase [K00547; EC 2.1.1.10]
- 137828363: homocysteine S-methyltransferase 3-like [K00547; EC 2.1.1.10]
